Arginine and proline metabolism in Eubacterium limosum ERR2221373
Subsystem of AGORA2 Eubacterium limosum ERR2221373, a genome-scale metabolic model of Eubacterium limosum ERR2221373, version 2.01. It holds 18 reactions and 22 genes.

reaction | equation | compartment | EC | gene rule | PMID
5DOAN: 5-deoxyadenosine nuclosidase | 5-Deoxyadenosine + Water => 5-deoxyribose + Adenine | cytosol | - | - | -
ACOTA: acetylornithine transaminase | N(2)-acetyl-L-ornithine + 2-Oxoglutarate <=> 2-acetamido-5-oxopentanoate + L-glutamate | cytosol | 2.6.1.11 | ERR2221373.contigs.RAST.CDS.2561 | -
GLU5K: glutamate 5-kinase | ATP + L-glutamate => ADP + L-Glutamate 5-phosphate | cytosol | 2.7.2.11 | ERR2221373.contigs.RAST.CDS.3632 or ERR2221373.contigs.RAST.CDS.2451 | -
G5SDr: Glutamate-5-semialdehyde dehydrogenase, reversible | L-Glutamate 5-phosphate + proton + Nicotinamide adenine dinucleotide phosphate - reduced <=> L-Glutamate 5-semialdehyde + Nicotinamide adenine dinucleotide phosphate + hydrogenphosphate | cytosol | 1.2.1.41 | ERR2221373.contigs.RAST.CDS.3107 | -
ORNTAC: ornithine transacetylase | N(2)-acetyl-L-ornithine + L-glutamate <=> N-acetyl-L-glutamate(2-) + Ornithine | cytosol | 2.3.1.35 | ERR2221373.contigs.RAST.CDS.2559 | -
ACGK: acetylglutamate kinase | N-acetyl-L-glutamate(2-) + ATP => N-acetyl-L-gamma-glutamyl phosphate(3-) + ADP | cytosol | 2.7.2.8 | ERR2221373.contigs.RAST.CDS.2560 | -
ORNCD: ornithine cyclodeaminase | Ornithine => Ammonium + L-proline | cytosol | 4.3.1.12 | ERR2221373.contigs.RAST.CDS.473 or ERR2221373.contigs.RAST.CDS.3950 | -
P5CRyr: L-ProlineNADP+ 5-oxidoreductase | Nicotinamide adenine dinucleotide phosphate + L-proline <=> 1-Pyrroline-5-carboxylate + 2 proton + Nicotinamide adenine dinucleotide phosphate - reduced | cytosol | 1.5.1.2 | ERR2221373.contigs.RAST.CDS.1624 | -
PRO1x: L-ProlineNAD+ 5-Oxidoreductase | Nicotinamide adenine dinucleotide + L-proline => 1-Pyrroline-5-carboxylate + 2 proton + Nicotinamide adenine dinucleotide - reduced | cytosol | 1.5.1.2, 1.5.99.8 | ERR2221373.contigs.RAST.CDS.1624 | -
ADMDC: Adenosylmethionine Decarboxylase | S-Adenosyl-L-methionine + proton => S-Adenosylmethioninamine + Carbon dioxide | cytosol | 4.1.1.50 | - | -
ARGDA: Arginine deiminase | L-arginine + Water => L-citrulline + Ammonium | cytosol | 3.5.3.6 | ERR2221373.contigs.RAST.CDS.3154 | -
ARGDC: arginine decarboxylase | L-arginine + proton => agmatinium(2+) + Carbon dioxide | cytosol | 4.1.1.19 | ERR2221373.contigs.RAST.CDS.4198 | -
CBMKr: Carbamate kinase | ATP + Carbon dioxide + Ammonium <=> ADP + Carbamoyl phosphate + 2 proton | cytosol | 2.7.2.2 | ERR2221373.contigs.RAST.CDS.3990 | -
EHGLAT: L-Erythro-4-Hydroxyglutamate:2-Oxoglutarate Aminotransferase | 2-Oxoglutarate + erythro-4-hydroxy-L-glutamate(1-) => 4-hydroxy-2-oxoglutarate(2-) + L-glutamate | cytosol | 2.6.1.1 | ERR2221373.contigs.RAST.CDS.236 or ERR2221373.contigs.RAST.CDS.1561 or ERR2221373.contigs.RAST.CDS.2704 or ERR2221373.contigs.RAST.CDS.472 or ERR2221373.contigs.RAST.CDS.1701 or ERR2221373.contigs.RAST.CDS.4001 | -
MTAN: methylthioadenosine nucleosidase | 5-Methylthioadenosine + Water => 5-Methylthio-D-ribose + Adenine | cytosol | 3.2.2.16 | ERR2221373.contigs.RAST.CDS.1360 and ERR2221373.contigs.RAST.CDS.1360 | -
MTRK: 5-methylthioribose kinase | 5-Methylthio-D-ribose + ATP => 5-Methylthio-5-deoxy-D-ribose 1-phosphate + ADP + proton | cytosol | 2.7.1.100 | ERR2221373.contigs.RAST.CDS.4136 | -
MTRI: 5-Methylthioribose-1-Phosphate Isomerase | 5-Methylthio-5-deoxy-D-ribose 1-phosphate <=> 5-Methylthio-5-deoxy-D-ribulose 1-phosphate | cytosol | 5.3.1.23 | ERR2221373.contigs.RAST.CDS.2942 | -
MTAP: 5-Methylthioadenosine Phosphorylase | 5-Methylthioadenosine + hydrogenphosphate => 5-Methylthio-5-deoxy-D-ribose 1-phosphate + Adenine | cytosol | 2.4.2.28 | ERR2221373.contigs.RAST.CDS.2943 | -

Genes: ERR2221373.contigs.RAST.CDS.2560, ERR2221373.contigs.RAST.CDS.2561, ERR2221373.contigs.RAST.CDS.3154, ERR2221373.contigs.RAST.CDS.4198, ERR2221373.contigs.RAST.CDS.3990, ERR2221373.contigs.RAST.CDS.236, ERR2221373.contigs.RAST.CDS.1561, ERR2221373.contigs.RAST.CDS.2704, ERR2221373.contigs.RAST.CDS.472, ERR2221373.contigs.RAST.CDS.1701, ERR2221373.contigs.RAST.CDS.4001, ERR2221373.contigs.RAST.CDS.3107, ERR2221373.contigs.RAST.CDS.3632, ERR2221373.contigs.RAST.CDS.2451, ERR2221373.contigs.RAST.CDS.1360, ERR2221373.contigs.RAST.CDS.2943, ERR2221373.contigs.RAST.CDS.2942, ERR2221373.contigs.RAST.CDS.4136, ERR2221373.contigs.RAST.CDS.473, ERR2221373.contigs.RAST.CDS.3950, ERR2221373.contigs.RAST.CDS.2559, ERR2221373.contigs.RAST.CDS.1624